Organism: Physcomitrium patens
Source: MapMan bin assignment (MapMan 3, cosmoss V1.6)

Subgroup 1 (8):
Pp1s143_175V6.1, Pp1s153_184V6.1, Pp1s347_30V6.1, Pp1s347_30V6.2, Pp1s364_48V6.1, Pp1s52_210V6.1, Pp1s52_210V6.2, Pp1s64_202V6.1

Cyclophilins (14):
Pp1s82_98V6.1, Pp1s71_165V6.1, Pp1s323_28V6.1, Pp1s249_62V6.1, Pp1s196_68V6.1, Pp1s42_264V6.1, Pp1s37_154V6.1, Pp1s133_102V6.1, Pp1s56_27V6.1, Pp1s82_98V6.2, Pp1s114_203V6.1, Pp1s4_490V6.1, Pp1s53_251V6.1, Pp1s176_133V6.1

MapMan bin: immunophilins > FKBPs
Identifier: 29.6.3
Parent bin: protein > folding
Child terms with annotated genes: immunophilins > FKBPs (8); immunophilins > cyclophilins (14)
